EMBL GEMs Cytophaga aurantiaca DSM 3654: Alanine and Aspartate Metabolism
Organism: Cytophaga aurantiaca DSM 3654
4 reactions and 10 genes.
The model file names no subsystems; reactions are grouped by the subsystem or pathway that their identifiers have in BiGG, VMH, KEGG or MetaCyc, so a group may be only a fragment of its pathway.

1. Alanine racemase, EC 5.1.1.1
   L-Alanine <=> D-Alanine  (cytosol)
   Genes: WP_018341572.1

2. L-alanine transaminase, EC 2.6.1.2
   2-Oxoglutarate + L-Alanine <=> L-Glutamate + Pyruvate  (cytosol)
   Genes: WP_018342920.1 or WP_018344185.1 or WP_018344288.1

3. Aspartate transaminase, EC 2.6.1.1
   2-Oxoglutarate + L-Aspartate <=> L-Glutamate + Oxaloacetate  (cytosol)
   Genes: WP_018342920.1 or WP_018342924.1 or WP_018344185.1 or WP_018344288.1 or WP_018344361.1 or WP_033418182.1

4. Asparagine synthase (glutamine-hydrolysing), EC 6.3.5.4
   L-Aspartate + ATP + L-Glutamine + H2O => AMP + L-Asparagine + L-Glutamate + H+ + Diphosphate  (cytosol)
   Genes: WP_018341405.1 or WP_018341701.1 or WP_018343030.1

Genes: WP_018341572.1, WP_018342920.1, WP_018344185.1, WP_018344288.1, WP_018341405.1, WP_018341701.1, WP_018343030.1, WP_018342924.1, WP_018344361.1, WP_033418182.1